Pathway: Ubiquinone and other terpenoid-quinone biosynthesis - Acidithiobacillus thiooxidans
KEGG pathway atx00130
Organism: Acidithiobacillus thiooxidans (Prokaryotes > Bacteria > other Pseudomonadota > Acidithiobacillus)
The steps and any description are KEGG's general ones. This genome's genes are matched to them by orthology.
Class: Metabolism > Metabolism of cofactors and vitamins

## Ubiquinone biosynthesis, prokaryotes, chorismate (+ polyprenyl-PP) => ubiquinol (module M00117, partly present)
1. Chorismate <=> 4-Hydroxybenzoate. 4-Hydroxybenzoate + Pyruvate <=> Chorismate (R01302, EC 4.1.3.40). Catalysed by chorismate lyase: ubiC (GCD22_00758); chorismate lyase / 3-hydroxybenzoate synthase: GCD22_00281.
2. 4-Hydroxybenzoate + all-trans-Polyprenyl diphosphate => 4-Hydroxy-3-polyprenylbenzoate. all-trans-Polyprenyl diphosphate + 4-Hydroxybenzoate <=> 4-Hydroxy-3-polyprenylbenzoate + Diphosphate (R05000, EC 2.5.1.39). Catalysed by 4-hydroxybenzoate polyprenyltransferase: ubiA (GCD22_00757).
3. 4-Hydroxy-3-polyprenylbenzoate => 2-Polyprenylphenol. 2-Polyprenylphenol + CO2 <=> 4-Hydroxy-3-polyprenylbenzoate (R04985, EC 4.1.1.98). Catalysed by 4-hydroxy-3-polyprenylbenzoate decarboxylase: ubiD (GCD22_03091).
4. 2-Polyprenylphenol => 2-Polyprenyl-6-hydroxyphenol. 2-Polyprenylphenol + NADPH + H+ + Oxygen <=> 2-Polyprenyl-6-hydroxyphenol + NADP+ + H2O (R08768, EC 1.14.13.240). Catalysed by 2-polyprenylphenol 6-hydroxylase: ubiI (GCD22_03097).
5. 2-Polyprenyl-6-hydroxyphenol => 2-Polyprenyl-6-methoxyphenol. 2-Polyprenyl-6-hydroxyphenol + S-Adenosyl-L-methionine <=> 2-Polyprenyl-6-methoxyphenol + S-Adenosyl-L-homocysteine (R08769, EC 2.1.1.222). Catalysed by 2-polyprenyl-6-hydroxyphenyl methylase / 3-demethylubiquinone-9 3-methyltransferase: ubiG (GCD22_02407).
6. 2-Polyprenyl-6-methoxyphenol => 2-Methoxy-6-all-trans-polyprenyl-1,4-benzoquinol. 2-Polyprenyl-6-methoxyphenol + Oxygen <=> 2-Methoxy-6-all-trans-polyprenyl-1,4-benzoquinol + H2O (R12658, EC 1.14.13.-). Catalysed by 2-octaprenyl-6-methoxyphenol hydroxylase: ubiH (GCD22_03096).
7. 2-Methoxy-6-all-trans-polyprenyl-1,4-benzoquinol => 5-Methoxy-2-methyl-3-(all-trans-polyprenyl)benzene-1,4-diol. S-Adenosyl-L-methionine + 2-Methoxy-6-all-trans-polyprenyl-1,4-benzoquinol <=> S-Adenosyl-L-homocysteine + 5-Methoxy-2-methyl-3-(all-trans-polyprenyl)benzene-1,4-diol (R09737, EC 2.1.1.201). Catalysed by demethylmenaquinone methyltransferase / 2-methoxy-6-polyprenyl-1,4-benzoquinol methylase: ubiE (GCD22_00377).
8. 5-Methoxy-2-methyl-3-(all-trans-polyprenyl)benzene-1,4-diol => 3-Demethylubiquinol. 5-Methoxy-2-methyl-3-(all-trans-polyprenyl)benzene-1,4-diol + Reduced acceptor + Oxygen <=> 3-Demethylubiquinol + Acceptor + H2O (R12067, EC 1.14.99.60). Catalysed by 3-demethoxyubiquinol 3-hydroxylase: coq7 (GCD22_03685).
9. 3-Demethylubiquinol => Ubiquinol. S-Adenosyl-L-methionine + 3-Demethylubiquinol <=> S-Adenosyl-L-homocysteine + Ubiquinol (R12657, EC 2.1.1.64). Catalysed by 2-polyprenyl-6-hydroxyphenyl methylase / 3-demethylubiquinone-9 3-methyltransferase: ubiG.

## Further reactions
Demethylmenaquinol => Menaquinol. Demethylmenaquinol + S-Adenosyl-L-methionine <=> Menaquinol + S-Adenosyl-L-homocysteine (R09736, EC 2.1.1.163). Catalysed by demethylmenaquinone methyltransferase / 2-methoxy-6-polyprenyl-1,4-benzoquinol methylase: ubiE.
Links 2-Polyprenyl-3-methyl-6-methoxy-1,4-benzoquinone and 2-Polyprenyl-3-methyl-5-hydroxy-6-methoxy-1,4-benzoquinone. 2-Polyprenyl-3-methyl-6-methoxy-1,4-benzoquinone + Reduced acceptor + Oxygen <=> 2-Polyprenyl-3-methyl-5-hydroxy-6-methoxy-1,4-benzoquinone + Acceptor + H2O (R08775, EC 1.14.13.-). Catalysed by 3-demethoxyubiquinol 3-hydroxylase: coq7.
2-Polyprenyl-6-methoxyphenol + Oxygen <=> 2-Polyprenyl-6-methoxy-1,4-benzoquinone + H2O (R08773, EC 1.14.13.-). Catalysed by 2-octaprenyl-6-methoxyphenol hydroxylase: ubiH.
2-Polyprenyl-6-methoxy-1,4-benzoquinone + S-Adenosyl-L-methionine <=> 2-Polyprenyl-3-methyl-6-methoxy-1,4-benzoquinone + S-Adenosyl-L-homocysteine (R08774). Catalysed by demethylmenaquinone methyltransferase / 2-methoxy-6-polyprenyl-1,4-benzoquinol methylase: ubiE.
